# Protein translocation > chloroplast > inner envelope Sec2 post-import insertion system > component SecE2

Organism: Physcomitrium patens
Source: MapMan bin assignment (PLAZA 5.0)

Genes assigned to this bin (1):
- LOC112283959 (uncharacterized LOC112283959)

Identifier: 23.1.4.3
Parent bin: Protein translocation > chloroplast > inner envelope Sec2 post-import insertion system
